GDP-L-fucose biosynthesis via de novo pathway in Salegentibacter salinarum

Class: Nucleotide-sugar biosynthesis. Proteins placed by automatic annotation (unreviewed entries).

Sub-pathway: GDP-L-fucose from GDP-alpha-D-mannose
Step 2 of 2: GDP-L-fucose synthase (EC 1.1.1.271). Genes: fcl (APR41_15750, A0A2N0TY44)
  GDP-beta-L-fucose + NADP(+) = GDP-4-dehydro-alpha-D-rhamnose + NADPH + H(+) [RHEA:18885]
